Pathway: RNA polymerase - Kribbella flavida
KEGG pathway kfl03020
Organism: Kribbella flavida (Prokaryotes > Bacteria > Actinomycetota > Kribbella)
Genes are placed on KEGG's reference pathway by orthology. The organism may not use every step.
Class: Genetic Information Processing > Transcription

## Genes
  Kfla_6143: DNA-directed RNA polymerase, beta subunit [K03043; EC 2.7.7.6]
  Kfla_6142: DNA-directed RNA polymerase, beta' subunit [K03046; EC 2.7.7.6]
  Kfla_6100: DNA-directed RNA polymerase, alpha subunit [K03040; EC 2.7.7.6]
  Kfla_4333: DNA-directed RNA polymerase, omega subunit [K03060; EC 2.7.7.6]
